# ATP-dependent chromatin remodeling - Mirounga leonina (Southern elephant seal)
KEGG pathway mlx03082
Organism: Mirounga leonina (Southern elephant seal) (Eukaryotes > Animals > Mammals > Carnivora)
The steps and any description are KEGG's general ones. This genome's genes are matched to them by orthology.
Class: Genetic Information Processing > Chromosome

[Genes]
  POLE3 (118017783): DNA polymerase epsilon subunit 3 [K02326; EC 2.7.7.7]
  RUVBL1 (118005002): ruvB-like 1 [K04499; EC 5.6.2.4]
  UCHL5 (118014109): ubiquitin carboxyl-terminal hydrolase isozyme L5 isoform X1 [K05610; EC 3.4.19.12]
  ACTB (117999316): actin, cytoplasmic 1 [K05692]
  ACTG1 (118024176): actin, cytoplasmic 2 [K05692]
  HDAC2 (118000550): histone deacetylase 2 isoform X1 [K06067; EC 3.5.1.98]
  118014995: LOW QUALITY PROTEIN: histone deacetylase 1-like [K06067; EC 3.5.1.98]
  HDAC1 (118019746): histone deacetylase 1 [K06067; EC 3.5.1.98]
  TRRAP (117999359): transformation/transcription domain-associated protein isoform X1 [K08874]
  YY1 (118002478): transcriptional repressor protein YY1 [K09201]
  118004775: LOW QUALITY PROTEIN: histone-binding protein RBBP4-like [K10752]
  118008603: LOW QUALITY PROTEIN: histone-binding protein RBBP4-like [K10752]
  118012945: histone-binding protein RBBP4-like [K10752]
  RBBP4 (118019739): histone-binding protein RBBP4 [K10752]
  117997489: histone H2A type 1-C [K11251]
  117997522: histone H2A type 1-E-like [K11251]
  118000279: histone H2A type 2-B [K11251]
  118000280: histone H2A type 2-C [K11251]
  118003860: histone H2A-Bbd type 1-like [K11251]
  118003861: histone H2A-Bbd type 1-like [K11251]
  118008586: histone H2A-Bbd type 1-like [K11251]
  118016660: core histone macro-H2A.1 isoform X1 [K11251]
  118018290: core histone macro-H2A.2 [K11251]
  118019027: core histone macro-H2A.2 [K11251]
  118024506: histone H2A.V [K11251]
  118025632: histone H2A.J [K11251]
  118026892: histone H2A type 3 [K11251]
  118027034: histone H2A.Z [K11251]
  118027229: histone H2A-beta, sperm [K11251]
  118027289: histone H2A type 1-H [K11251]
  KAT5 (118016060): histone acetyltransferase KAT5 isoform X1 [K11304; EC 2.3.1.48]
  ING3 (118021021): inhibitor of growth protein 3 isoform X1 [K11319]
  EP400 (118018359): E1A-binding protein p400 isoform X1 [K11320; EC 5.6.2.-]
  BRD8 (118016677): bromodomain-containing protein 8 isoform X1 [K11321]
  NME5 (118016680): nucleoside diphosphate kinase homolog 5 isoform X1 [K11321]
  EPC1 (117998423): enhancer of polycomb homolog 1 isoform X1 [K11322]
  EPC2 (118012463): enhancer of polycomb homolog 2 isoform X1 [K11322]
  DMAP1 (118019510): DNA methyltransferase 1-associated protein 1 isoform X1 [K11324]
  RUVBL2 (117998249): ruvB-like 2 isoform X1 [K11338; EC 5.6.2.3]
  MORF4L1 (118023132): mortality factor 4-like protein 1 isoform X1 [K11339]
  ACTL6A (118006641): actin-like protein 6A isoform X1 [K11340]
  YEATS4 (118008584): LOW QUALITY PROTEIN: YEATS domain-containing protein 4 [K11341]
  118024569: YEATS domain-containing protein 4-like [K11341]
  MORF4L2 (118019485): mortality factor 4-like protein 2 [K11342]
  MRGBP (118024040): MRG/MORF4L-binding protein [K11343]
  MEAF6 (118019675): chromatin modification-related protein MEAF6 [K11344]
  118023178: chromatin modification-related protein MEAF6-like [K11344]
  MBD2 (118004673): methyl-CpG-binding domain protein 2 [K11590]
  MBD3 (118004924): methyl-CpG-binding domain protein 3 isoform X1 [K11591]
  CHD3 (118000036): chromodomain-helicase-DNA-binding protein 3 isoform X1 [K11642; EC 5.6.2.-]
  CHD4 (118025738): chromodomain-helicase-DNA-binding protein 4 isoform X1 [K11643; EC 5.6.2.-]
  SMARCA4 (118005743): transcription activator BRG1 isoform X1 [K11647; EC 5.6.2.-]
  SMARCA2 (118026333): probable global transcription activator SNF2L2 isoform X1 [K11647; EC 5.6.2.-]
  SMARCB1 (117999836): SWI/SNF-related matrix-associated actin-dependent regulator of chromatin subfamily B member 1 isoform X1 [K11648]
  SMARCC1 (118005357): SWI/SNF complex subunit SMARCC1 [K11649]
  SMARCC2 (118008719): SWI/SNF complex subunit SMARCC2 isoform X1 [K11649]
  SMARCD1 (118008861): SWI/SNF-related matrix-associated actin-dependent regulator of chromatin subfamily D member 1 isoform X1 [K11650]
  SMARCD2 (118024380): SWI/SNF-related matrix-associated actin-dependent regulator of chromatin subfamily D member 2 [K11650]
  SMARCD3 (118026813): SWI/SNF-related matrix-associated actin-dependent regulator of chromatin subfamily D member 3 isoform X1 [K11650]
  SMARCE1 (118024870): SWI/SNF-related matrix-associated actin-dependent regulator of chromatin subfamily E member 1 [K11651]
  ACTL6B (117999237): actin-like protein 6B [K11652]
  118001829: AT-rich interactive domain-containing protein 1B isoform X1 [K11653]
  118001952: AT-rich interactive domain-containing protein 1B-like isoform X1 [K11653]
  ARID1A (118019833): AT-rich interactive domain-containing protein 1A isoform X1 [K11653]
  SMARCA5 (118022285): SWI/SNF-related matrix-associated actin-dependent regulator of chromatin subfamily A member 5 [K11654; EC 5.6.2.-]
  118002847: bromodomain adjacent to zinc finger domain protein 1A [K11655]
  118002893: bromodomain adjacent to zinc finger domain protein 1A-like [K11655]
  CHRAC1 (118015241): chromatin accessibility complex protein 1 [K11656]
  RSF1 (118004160): remodeling and spacing factor 1 isoform X1 [K11657]
  BAZ1B (117999486): tyrosine-protein kinase BAZ1B [K11658]
  RBBP7 (118007141): histone-binding protein RBBP7 [K11659]
  MTA1 (118002486): metastasis-associated protein MTA1 [K11660]
  MTA3 (118007818): metastasis-associated protein MTA3 isoform X1 [K11660]
  MTA2 (118015940): metastasis-associated protein MTA2 [K11660]
  SRCAP (117999583): helicase SRCAP isoform X1 [K11661; EC 5.6.2.-]
  ACTR6 (117998836): actin-related protein 6 isoform X1 [K11662]
  ZNHIT1 (117999443): zinc finger HIT domain-containing protein 1 [K11663]
  VPS72 (118000331): vacuolar protein sorting-associated protein 72 homolog [K11664]
  INO80 (118003271): chromatin-remodeling ATPase INO80 isoform X1 [K11665; EC 5.6.2.-]
  INO80B (118007951): INO80 complex subunit B isoform X1 [K11666]
  INO80C (118004545): INO80 complex subunit C isoform X1 [K11667]
  INO80D (118012111): INO80 complex subunit D [K11668]
  INO80E (117999631): INO80 complex subunit E isoform X1 [K11669]
  TFPT (117997860): TCF3 fusion partner isoform X1 [K11670]
  NFRKB (118013396): nuclear factor related to kappa-B-binding protein isoform X1 [K11671]
  ACTR5 (118011479): actin-related protein 5 [K11672]
  ACTR8 (118006052): actin-related protein 8 isoform X1 [K11673]
  MCRS1 (118008875): microspherule protein 1 isoform X1 [K11674]
  BRD7 (118023799): bromodomain-containing protein 7 isoform X1 [K11723]
  SMARCA1 (118012694): probable global transcription activator SNF2L1 isoform X1 [K11727; EC 5.6.2.-]
  BPTF (118024359): nucleosome-remodeling factor subunit BPTF isoform X1 [K11728]
  PBRM1 (118005079): protein polybromo-1 isoform X1 [K11757]
  ARID2 (118008934): AT-rich interactive domain-containing protein 2 isoform X1 [K11765]
  DPF2 (118016044): zinc finger protein ubi-d4 isoform X1 [K13196]
  BAZ2A (118008698): bromodomain adjacent to zinc finger domain protein 2A isoform X1 [K15224]
  SS18 (118004644): protein SSXT isoform X1 [K15623]
  SS18L1 (118024026): calcium-responsive transactivator [K15623]
  BRD9 (118006280): bromodomain-containing protein 9 [K22184]
  118001824: PHD finger protein 10-like isoform X1 [K22197]
  118001948: PHD finger protein 10 isoform X1 [K22197]
  DPF3 (118002629): zinc finger protein DPF3 [K22198]
  DPF1 (118022913): zinc finger protein neuro-d4 [K22198]
  GATAD2A (118005819): transcriptional repressor p66-alpha isoform X1 [K23194]
  GATAD2B (118013830): transcriptional repressor p66-beta [K23194]
  PHF6 (118013169): PHD finger protein 6 isoform X1 [K23310]
  BACC1 (117999979): chromatin complexes subunit BAP18 isoform X1 [K23406]
  BCL7B (117999488): B-cell CLL/lymphoma 7 protein family member B [K25605]
  BCL7C (117999580): B-cell CLL/lymphoma 7 protein family member C isoform X1 [K25605]
  BCL7A (118018317): B-cell CLL/lymphoma 7 protein family member A [K25605]
  BICRA (117998207): BRD4-interacting chromatin-remodeling complex-associated protein isoform X1 [K25612]
  BICRAL (118001085): BRD4-interacting chromatin-remodeling complex-associated protein-like [K25613]
  118025817: cat eye syndrome critical region protein 2 isoform X1 [K25830]
  BAZ2B (118012411): bromodomain adjacent to zinc finger domain protein 2B isoform X1 [K26167]
  CDK2AP1 (118018403): cyclin-dependent kinase 2-associated protein 1 [K26454]
  CDK2AP2 (118016138): cyclin-dependent kinase 2-associated protein 2 isoform X1 [K26455]
  118026572: cyclin-dependent kinase 2-associated protein 2-like [K26455]
